Isopentenyl diphosphate biosynthesis via DXP pathway in Actinosynnema pretiosum

Class: Isoprenoid biosynthesis. Proteins placed by automatic annotation (unreviewed entries).

Sub-pathway: isopentenyl diphosphate from 1-deoxy-D-xylulose 5-phosphate
Step 1 of 6: 1-deoxy-D-xylulose-5-phosphate reductoisomerase (EC 1.1.1.267). Genes: dxr (CNX65_28905, A0A290ZCW1)
  2-C-methyl-D-erythritol 4-phosphate + NADP(+) = 1-deoxy-D-xylulose 5-phosphate + NADPH + H(+) [RHEA:13717]
Step 2 of 6: 2-C-methyl-D-erythritol 4-phosphate cytidylyltransferase (EC 2.7.7.60). Genes: ispD (CNX65_01865, A0A290YZL8)
  2-C-methyl-D-erythritol 4-phosphate + CTP + H(+) = 4-CDP-2-C-methyl-D-erythritol + diphosphate [RHEA:13429]
Step 3 of 6: 4-(cytidine 5'-diphospho)-2-C-methyl-D-erythritol kinase (EC 2.7.1.148). Genes: ispE (CNX65_03205, A0A290Z078)
  4-CDP-2-C-methyl-D-erythritol + ATP = 4-CDP-2-C-methyl-D-erythritol 2-phosphate + ADP + H(+) [RHEA:18437]
Step 4 of 6: 2-C-methyl-D-erythritol 2,4-cyclodiphosphate synthase (EC 4.6.1.12). Genes: ispF (CNX65_01860, A0A290YZJ2)
  4-CDP-2-C-methyl-D-erythritol 2-phosphate = 2-C-methyl-D-erythritol 2,4-cyclic diphosphate + CMP [RHEA:23864]
Step 5 of 6: (E)-4-hydroxy-3-methylbut-2-enyl-diphosphate synthase (flavodoxin) (EC 1.17.7.3). Genes: ispG (CNX65_28895, A0A290ZCT2)
  (2E)-4-hydroxy-3-methylbut-2-enyl diphosphate + oxidized [flavodoxin] + H2O + 2 H(+) = 2-C-methyl-D-erythritol 2,4-cyclic diphosphate + reduced [flavodoxin] [RHEA:43604]
Step 6 of 6: 4-hydroxy-3-methylbut-2-enyl diphosphate reductase (EC 1.17.7.4). Genes: ispH (CNX65_24765, A0A290ZAQ7)
  isopentenyl diphosphate + 2 oxidized [2Fe-2S]-[ferredoxin] + H2O = (2E)-4-hydroxy-3-methylbut-2-enyl diphosphate + 2 reduced [2Fe-2S]-[ferredoxin] + 2 H(+) [RHEA:24488]
  dimethylallyl diphosphate + 2 oxidized [2Fe-2S]-[ferredoxin] + H2O = (2E)-4-hydroxy-3-methylbut-2-enyl diphosphate + 2 reduced [2Fe-2S]-[ferredoxin] + 2 H(+) [RHEA:24825]
Step 6 of 6: 4-hydroxy-3-methylbut-2-enyl diphosphate reductase (EC 1.17.7.4). Genes: ispH (CNX65_03640, A0A290Z0H3)
  dimethylallyl diphosphate + 2 oxidized [2Fe-2S]-[ferredoxin] + H2O = (2E)-4-hydroxy-3-methylbut-2-enyl diphosphate + 2 reduced [2Fe-2S]-[ferredoxin] + 2 H(+) [RHEA:24825]
  isopentenyl diphosphate + 2 oxidized [2Fe-2S]-[ferredoxin] + H2O = (2E)-4-hydroxy-3-methylbut-2-enyl diphosphate + 2 reduced [2Fe-2S]-[ferredoxin] + 2 H(+) [RHEA:24488]
